Organism: Pseudoteredinibacter isoporae. Proteins placed by automatic annotation (unreviewed entries).

Member: 3-deoxy-8-phosphooctulonate synthase (EC 2.5.1.55). Genes: kdsA (HNR48_001721, A0A7X0JSE5)
  D-arabinose 5-phosphate + phosphoenolpyruvate + H2O = 3-deoxy-alpha-D-manno-2-octulosonate-8-phosphate + phosphate [RHEA:14053]
Member: Kdo2-lipid IVA acyltransferase (EC 2.3.1.241). Genes: lpxL (HNR48_001313, A0A7X0JTA2)
  an alpha-Kdo-(2->4)-alpha-Kdo-(2->6)-lipid IVA + a fatty acyl-[ACP] = an alpha-Kdo-(2->4)-alpha-Kdo-(2->6)-(acyl)-lipid IVA + holo-[ACP] [RHEA:69396]

Pathway: lipopolysaccharide biosynthesis (bacterial outer membrane biogenesis) in Pseudoteredinibacter isoporae.
